# RNA processing > RNA modification > tRNA methylation

Organism: Cardamine hirsuta
Source: MapMan bin assignment (PLAZA 5.0)

RNA processing > RNA modification > tRNA methylation > TRM6-TRM61 tRNA adenosine-methyltransferase complex (2):
- CARHR140980
- CARHR198720

RNA processing > RNA modification > tRNA methylation > tRNA guanosine-methyltransferase (TRM5) (2):
- CARHR166270
- CARHR234990

RNA processing > RNA modification > tRNA methylation > tRNA guanosine-methyltransferase (TRM10) (1):
CARHR173630

RNA processing > RNA modification > tRNA methylation > tRNA adenosine-methyltransferase (TRM13) (1):
- CARHR249840

RNA processing > RNA modification > tRNA methylation > tRNA cytidine-methyltransferase (TRM140) (1):
- CARHR115020

RNA processing > RNA modification > tRNA methylation > TRM7-TRM732/TRM734 tRNA cytidine/guanosine-methyltransferase complex (4):
CARHR211570, CARHR249820, CARHR159400, CARHR165190

RNA processing > RNA modification > tRNA methylation > TRM8-TRM82 tRNA guanosine-methyltransferase complex (2):
CARHR188610, CARHR002460

RNA processing > RNA modification > tRNA methylation > TRM9-TRM112 tRNA uridine-methyltransferase complex (3):
CARHR022650, CARHR034970, CARHR071660

RNA processing > RNA modification > tRNA methylation > TRM11-TRM112 tRNA guanosine-methyltransferase complex (3):
CARHR022650 CARHR071660 CARHR147430

RNA processing > RNA modification > tRNA methylation > tRNA guanosine-methyltransferase (TRM1) (2):
- CARHR076300
- CARHR197510

RNA processing > RNA modification > tRNA methylation > tRNA uridine-methyltransferase (TRM2) (2):
- CARHR097230
- CARHR121390

RNA processing > RNA modification > tRNA methylation > tRNA guanosine-methyltransferase (TRM3) (1):
- CARHR224310

RNA processing > RNA modification > tRNA methylation > tRNA cytidine-methyltransferase (TRM4) (2):
CARHR113590, CARHR246680

Identifier: 16.5.7
Parent bin: RNA processing > RNA modification
Child terms with annotated genes: RNA processing > RNA modification > tRNA methylation > TRM6-TRM61 tRNA adenosine-methyltransferase complex (2); RNA processing > RNA modification > tRNA methylation > tRNA guanosine-methyltransferase (TRM5) (2); RNA processing > RNA modification > tRNA methylation > tRNA guanosine-methyltransferase (TRM10) (1); RNA processing > RNA modification > tRNA methylation > tRNA adenosine-methyltransferase (TRM13) (1); RNA processing > RNA modification > tRNA methylation > tRNA cytidine-methyltransferase (TRM140) (1); RNA processing > RNA modification > tRNA methylation > TRM7-TRM732/TRM734 tRNA cytidine/guanosine-methyltransferase complex (4); RNA processing > RNA modification > tRNA methylation > TRM8-TRM82 tRNA guanosine-methyltransferase complex (2); RNA processing > RNA modification > tRNA methylation > TRM9-TRM112 tRNA uridine-methyltransferase complex (3); RNA processing > RNA modification > tRNA methylation > TRM11-TRM112 tRNA guanosine-methyltransferase complex (3); RNA processing > RNA modification > tRNA methylation > tRNA guanosine-methyltransferase (TRM1) (2); RNA processing > RNA modification > tRNA methylation > tRNA uridine-methyltransferase (TRM2) (2); RNA processing > RNA modification > tRNA methylation > tRNA guanosine-methyltransferase (TRM3) (1); RNA processing > RNA modification > tRNA methylation > tRNA cytidine-methyltransferase (TRM4) (2)
